# RNA degradation - Kangiella profundi
KEGG pathway kpd03018
Organism: Kangiella profundi (Prokaryotes > Bacteria > other Gammaproteobacteria > Kangiella)
Genes are placed on KEGG's reference pathway by orthology. The organism may not use every step.
Class: Genetic Information Processing > Folding, sorting and degradation

Genes
- CW740_11475: RNA pyrophosphohydrolase [K08311; EC 3.6.1.-]
- CW740_05605: ribonuclease E [K08300; EC 3.1.26.12]
- CW740_12195: ATP-dependent RNA helicase RhlB [K03732; EC 5.6.2.7]
- CW740_03905: phosphopyruvate hydratase [K01689; EC 4.2.1.11]
- pnp (CW740_01300): polyribonucleotide nucleotidyltransferase [K00962; EC 2.7.7.8]
- CW740_08410: ATP-dependent RNA helicase RhlE [K11927; EC 5.6.2.7]
- CW740_02485: ribonuclease R [K12573; EC 3.1.13.1]
- CW740_01830: ATP-dependent RNA helicase [K05592; EC 5.6.2.7]
- rho (CW740_12185): transcription termination factor Rho [K03628]
- CW740_11205: molecular chaperone DnaK [K04043]
- groL (CW740_01095): chaperonin GroEL [K04077; EC 5.6.1.7]
- CW740_02340: RNA chaperone Hfq [K03666]
- ppk1 (CW740_04060): polyphosphate kinase 1 [K00937; EC 2.7.4.1]
- CW740_01510: polynucleotide adenylyltransferase PcnB [K00970; EC 2.7.7.19]
